A KEGG organism pathway
Organism: Fusarium oxysporum (Eukaryotes > Fungi > Ascomycetes > Sordariomycetes)
The steps and any description are KEGG's general ones. This genome's genes are matched to them by orthology.

Reaction sequence 1:
1) D-Fructose 6-phosphate => D-Glucosamine 6-phosphate. L-Glutamine + D-Fructose 6-phosphate <=> L-Glutamate + D-Glucosamine 6-phosphate (R00768, EC 2.6.1.16). Catalysed by glutamine---fructose-6-phosphate transaminase (isomerizing): FOXG_00190.
2) D-Glucosamine 6-phosphate => N-Acetyl-D-glucosamine 6-phosphate. Acetyl-CoA + D-Glucosamine 6-phosphate <=> CoA + N-Acetyl-D-glucosamine 6-phosphate (R02058, EC 2.3.1.4). Catalysed by glucosamine-phosphate N-acetyltransferase: FOXG_03678, FOXG_03874.
3) N-Acetyl-D-glucosamine 6-phosphate <=> N-Acetyl-alpha-D-glucosamine 1-phosphate (R08193, EC 5.4.2.3). Catalysed by phosphoacetylglucosamine mutase: FOXG_00256.
4) N-Acetyl-alpha-D-glucosamine 1-phosphate => UDP-N-acetyl-alpha-D-glucosamine. UTP + N-Acetyl-alpha-D-glucosamine 1-phosphate <=> Diphosphate + UDP-N-acetyl-alpha-D-glucosamine (R00416, EC 2.7.7.23). Catalysed by UDP-N-acetylglucosamine/UDP-N-acetylgalactosamine diphosphorylase: FOXG_00832.

Reaction sequence 2:
1) alpha-D-Glucose => alpha-D-Glucose 6-phosphate. ATP + alpha-D-Glucose <=> ADP + alpha-D-Glucose 6-phosphate (R01786, EC 2.7.1.1). Catalysed by hexokinase: FOXG_03031, FOXG_03194, FOXG_02600, FOXG_12010, FOXG_00556.
2) alpha-D-Glucose 6-phosphate <=> D-Glucose 1-phosphate. D-Glucose 1-phosphate <=> alpha-D-Glucose 6-phosphate (R00959, EC 5.4.2.2). Catalysed by phosphoglucomutase: FOXG_00670.
3) D-Glucose 1-phosphate <=> UDP-glucose. UTP + D-Glucose 1-phosphate <=> Diphosphate + UDP-glucose (R00289, EC 2.7.7.9). Catalysed by UTP--glucose-1-phosphate uridylyltransferase: FOXG_00536.

Reaction sequence 3:
1) D-Mannose => D-Mannose 6-phosphate. ATP + D-Mannose <=> ADP + D-Mannose 6-phosphate (R01326, EC 2.7.1.1). Catalysed by hexokinase: FOXG_03031, FOXG_03194, FOXG_02600, FOXG_12010, FOXG_00556.
2) D-Mannose 6-phosphate <=> D-Mannose 1-phosphate (R01818, EC 5.4.2.8). Catalysed by phosphomannomutase: FOXG_01689.
3) D-Mannose 1-phosphate <=> GDP-mannose. GTP + D-Mannose 1-phosphate <=> Diphosphate + GDP-mannose (R00885, EC 2.7.7.13). Catalysed by mannose-1-phosphate guanylyltransferase: FOXG_06420, FOXG_03030.

Reaction sequence 4:
1) alpha-D-Galactose => alpha-D-Galactose 1-phosphate. ATP + alpha-D-Galactose <=> ADP + alpha-D-Galactose 1-phosphate (R01092, EC 2.7.1.6). Catalysed by galactokinase: FOXG_11551.
2) alpha-D-Galactose 1-phosphate <=> UDP-alpha-D-galactose. UDP-glucose + alpha-D-Galactose 1-phosphate <=> D-Glucose 1-phosphate + UDP-alpha-D-galactose (R00955, EC 2.7.7.12). Catalysed by UDPglucose--hexose-1-phosphate uridylyltransferase: FOXG_09214.

Reaction sequence 5:
1) UDP-glucose => UDP-glucuronate. UDP-glucose + H2O + 2 NAD+ <=> UDP-glucuronate + 2 NADH + 2 H+ (R00286, EC 1.1.1.22). Catalysed by UDPglucose 6-dehydrogenase: FOXG_11398.
2) UDP-glucuronate <=> UDP-D-galacturonate (R01385, EC 5.1.3.6). Catalysed by UDP-glucuronate 4-epimerase: FOXG_18700.

Further reactions:
- N-Acetyl-alpha-D-galactosamine 1-phosphate <=> UDP-N-acetyl-D-galactosamine. UTP + N-Acetyl-alpha-D-galactosamine 1-phosphate <=> Diphosphate + UDP-N-acetyl-D-galactosamine (R10183, EC 2.7.7.83). Catalysed by UDP-N-acetylglucosamine/UDP-N-acetylgalactosamine diphosphorylase: FOXG_00832.
- UDP-glucuronate => UDP-D-xylose. UDP-glucuronate <=> UDP-D-xylose + CO2 (R01384, EC 4.1.1.35). Catalysed by UDP-glucuronate decarboxylase: FOXG_10747.
- D-Fructose 6-phosphate <=> D-Mannose 6-phosphate. D-Mannose 6-phosphate <=> D-Fructose 6-phosphate (R00772, EC 5.3.1.8). Catalysed by mannose-6-phosphate isomerase: FOXG_06401, FOXG_13733.
- UDP-glucose <=> UDP-alpha-D-galactose (R00291, EC 5.1.3.2). Catalysed by UDP-glucose 4-epimerase: FOXG_09188, FOXG_02480.
- D-Glucosamine 6-phosphate => D-Fructose 6-phosphate. D-Glucosamine 6-phosphate + H2O <=> D-Fructose 6-phosphate + Ammonia (R00765, EC 3.5.99.6). Catalysed by glucosamine-6-phosphate deaminase: FOXG_03195, FOXG_02601.
- UDP-N-acetyl-alpha-D-glucosamine => Chitin. UDP-N-acetyl-alpha-D-glucosamine + Chitin <=> UDP + Chitin (R02335, EC 2.4.1.16). Catalysed by chitin synthase: FOXG_00113, FOXG_02410, FOXG_05078, FOXG_14635, FOXG_20543, FOXG_04162, FOXG_04163, FOXG_12345, FOXG_04179, FOXG_19023, FOXG_10443.
- Chitin => N-Acetyl-D-glucosamine. Chitin + H2O <=> N-Acetyl-D-glucosamine + Chitin (R01206, EC 3.2.1.14). Catalysed by chitinase: FOXG_14840, FOXG_16251, FOXG_22648, FOXG_10034, FOXG_12492, FOXG_12653, FOXG_15151, FOXG_14329, FOXG_09583, FOXG_11492, FOXG_00921, FOXG_06883, FOXG_12882, FOXG_14047, FOXG_03402, FOXG_10827, FOXG_00277, FOXG_17257, FOXG_16128, FOXG_15329, FOXG_22639.
- N-Acetyl-D-glucosamine 6-phosphate => D-Glucosamine 6-phosphate. N-Acetyl-D-glucosamine 6-phosphate + H2O <=> D-Glucosamine 6-phosphate + Acetate (R02059, EC 3.5.1.25). Catalysed by N-acetylglucosamine-6-phosphate deacetylase: FOXG_03197.
- D-Glucosamine => D-Glucosamine 6-phosphate. ATP + D-Glucosamine <=> ADP + D-Glucosamine 6-phosphate (R01961, EC 2.7.1.1). Catalysed by hexokinase: FOXG_03031, FOXG_03194, FOXG_02600, FOXG_12010, FOXG_00556.
- Chitosan => D-Glucosaminide. Chitosan + H2O <=> D-Glucosaminide + Chitosan (R02833, EC 3.2.1.132). Catalysed by chitosanase: FOXG_02920.
- Chitin => Chitobiose. Chitin + H2O <=> Chitobiose + Chitin (R02334, EC 3.2.1.14). Catalysed by chitinase: FOXG_14840, FOXG_16251, FOXG_22648, FOXG_10034, FOXG_12492, FOXG_12653, FOXG_15151, FOXG_14329, FOXG_09583, FOXG_11492, FOXG_00921, FOXG_06883, FOXG_12882, FOXG_14047, FOXG_03402, FOXG_10827, FOXG_00277, FOXG_17257, FOXG_16128, FOXG_15329, FOXG_22639.
- Chitobiose => N-Acetyl-D-glucosamine. Chitobiose + H2O <=> 2 N-Acetyl-D-glucosamine (R00022, EC 3.2.1.52). Catalysed by beta-N-acetylhexosaminidase: FOXG_03198; hexosaminidase: FOXG_12895, FOXG_00102, FOXG_10867, FOXG_17226.
- alpha-D-Glucose 6-phosphate <=> beta-D-Fructose 6-phosphate (R02740, EC 5.3.1.9). Catalysed by glucose-6-phosphate isomerase: FOXG_07520.
- alpha-D-Glucose 6-phosphate <=> D-Fructose 6-phosphate (R13199, EC 5.3.1.9). Catalysed by glucose-6-phosphate isomerase: FOXG_07520.
- 1,4-beta-D-Xylan => D-Xylose. D-Xylose + 1,4-beta-D-Xylan <=> 1,4-beta-D-Xylan + H2O (R01433, EC 3.2.1.37). Catalysed by xylan 1,4-beta-xylosidase: FOXG_12907, FOXG_05064; xylan 1,4-beta-xylosidase: FOXG_10929.
- Arabinan => L-Arabinose. Arabinan + H2O <=> Arabinan + L-Arabinose (R01762, EC 3.2.1.55). Catalysed by alpha-L-arabinofuranosidase: FOXG_15424, FOXG_02500, FOXG_14785; non-reducing end alpha-L-arabinofuranosidase: FOXG_16902.
- D-Fructose => D-Fructose 6-phosphate. ATP + D-Fructose <=> ADP + D-Fructose 6-phosphate (R00760, EC 2.7.1.1). Catalysed by hexokinase: FOXG_03031, FOXG_03194, FOXG_02600, FOXG_12010, FOXG_00556.

Other genes on the map:
- FOXG_16988: hypothetical protein [K00326; EC 1.6.2.2]
- FOXG_01870: NADH-cytochrome b5 reductase 1 [K00326; EC 1.6.2.2]
- FOXG_00901: NADH-cytochrome b5 reductase 2 [K00326; EC 1.6.2.2]
- FOXG_05719: cytochrome-b5 reductase [K00326; EC 1.6.2.2]
- FOXG_04495: cytochrome-b5 reductase [K00326; EC 1.6.2.2]
- FOXG_14692: dTDP-glucose 4,6-dehydratase [K12451; EC 5.1.3.-, 1.1.1.-]
- FOXG_18361: GDPmannose 4,6-dehydratase [K01711; EC 4.2.1.47]

Compounds on the reference map, across all species:
UDP-glucose; D-Glucose; UDP-N-acetyl-alpha-D-glucosamine; UDP-alpha-D-galactose; D-Fructose 6-phosphate; D-Fructose; GDP-mannose; D-Glucose 1-phosphate; CMP-N-acetylneuraminate; N-Acetyl-D-glucosamine; D-Mannose; UDP-glucuronate; D-Xylose; UDP-D-xylose; D-Glucuronate; UDP-N-acetyl-D-galactosamine; D-Arabinose; L-Arabinose; alpha-D-Glucose; N-Acetylneuraminate; D-Mannose 6-phosphate; GDP-L-fucose; D-Glucosamine; D-Galacturonate; D-Glucosamine 6-phosphate; N-Acetyl-D-glucosamine 6-phosphate; GDP-glucose; alpha-D-Galactose 1-phosphate; Chitin; ADP-glucose; CDP-glucose; UDP-D-galacturonate; D-Mannose 1-phosphate; N-Acetyl-D-mannosamine; alpha-D-Glucose 6-phosphate; Pectin; Chitosan; UDP-L-arabinose; GDP-D-mannuronate; alpha-D-Galactose; Ferricytochrome b5; Ferrocytochrome b5; L-Fucose; UDP-N-acetylmuramate; N-Acetyl-D-galactosamine; UDP-N-acetyl-D-mannosamine; CDP-4-dehydro-6-deoxy-D-glucose; GDP-4-dehydro-6-deoxy-D-mannose; UDP-apiose; Chitobiose; CDP-abequose; UDP-L-rhamnose; GDP-L-galactose; 1,4-beta-D-Xylan; Arabinan; N-Acetylmuramate; GDP-6-deoxy-D-talose; L-Fucose 1-phosphate; GDP-6-deoxy-D-mannose; N-Glycoloyl-neuraminate; CDP-3,6-dideoxy-D-glucose; CDP-3,6-dideoxy-D-mannose; CMP-N-glycoloylneuraminate; UDP-alpha-D-galactofuranose; beta-L-Arabinose 1-phosphate; 1-Phospho-alpha-D-galacturonate; UDP-4-dehydro-6-deoxy-D-glucose; N-Acetyl-D-mannosamine 6-phosphate; CDP-4-dehydro-3,6-dideoxy-D-glucose; N-Acetyl-alpha-D-glucosamine 1-phosphate; UDP-N-acetyl-2-amino-2-deoxy-D-glucuronate; UDP-2-acetamido-4-dehydro-2,6-dideoxyglucose; UDP-2-acetamido-4-amino-2,4,6-trideoxy-alpha-D-glucose; UDP-N-acetyl-3-(1-carboxyvinyl)-D-glucosamine; D-Glucuronate 1-phosphate; D-Glucosaminide; alpha-D-Glucosamine 1-phosphate; UDP-N-acetyl-D-mannosaminouronate; N-Acetylneuraminate 9-phosphate; D-Galactosamine 6-phosphate; UDP-6-sulfoquinovose; UDP-N-acetyl-D-galactosaminuronic acid; GDP-L-gulose; UDP-L-Ara4N; UDP-L-Ara4FN; UDP-L-Ara4O; Undecaprenyl phosphate alpha-L-Ara4FN; Undecaprenyl phosphate alpha-L-Ara4N; alpha-D-Arabinopyranose 1-phosphate; N-Acetylmuramic acid 6-phosphate; GDP-D-arabinopyranose; CDP-4-dehydro-3,6-dideoxy-D-glucose epimer; CDP-ascarylose; UDP-4-keto-rhamnose; N-Acetyl-alpha-D-galactosamine 1-phosphate; UDP-L-arabinofuranose; UDP-2,3-diacetamido-2,3-dideoxy-alpha-D-glucuronate; UDP-2,3-diacetamido-2,3-dideoxy-alpha-D-mannuronate; 1,6-Anhydro-N-acetyl-beta-muramate; UDP-2-acetamido-2,6-dideoxy-beta-L-arabino-hexos-4-ulose; UDP-4-amino-4,6-dideoxy-N-acetyl-beta-L-altrosamine; UDP-2,4-bis(acetamido)-2,4,6-trideoxy-beta-L-altropyranose; 2,4-Bis(acetamido)-2,4,6-trideoxy-beta-L-altropyranose; Pseudaminic acid; CMP-pseudaminic acid; UDP-N,N'-diacetylbacillosamine; UDP-2-acetamido-3-amino-2,3-dideoxy-alpha-D-glucuronate; UDP-2-acetamido-2-deoxy-alpha-D-ribo-hex-3-uluronate; N,N'-Diacetyllegionaminate; CMP-N,N'-diacetyllegionaminate; 2,4-Diacetamido-2,4,6-trideoxy-D-mannopyranose; GDP-4-amino-4,6-dideoxy-alpha-D-mannose; GDP-4-acetamido-4,6-dideoxy-alpha-D-mannose; 3-Deoxy-D-glycero-D-galacto-non-2-ulopyranosonate; N-Acetylmuramic acid alpha-1-phosphate; 3-Deoxy-D-glycero-D-galacto-non-2-ulopyranosonate 9-phosphate; CMP-3-deoxy-D-glycero-D-galacto-non-2-ulopyranosonate; alpha-D-Galactosamine 1-phosphate; UDP-N-acetyl-alpha-D-xylosamine

This pathway is Amino sugar and nucleotide sugar metabolism - Fusarium oxysporum.
KEGG pathway fox00520
Class: Metabolism > Carbohydrate metabolism

Modules complete in this genome:
- UDP-Glc biosynthesis, Glc => UDP-Glc (M00549)
- UDP-Gal biosynthesis, Gal => UDP-Gal (M00554)
- UDP-GlcNAc biosynthesis, eukaryotes, Fru-6P => UDP-GlcNAc (M00892)
- UDP-GlcA/GalA biosynthesis, UDP-Glc => UDP-GlcA => UDP-GalA (M00999)
- UDP-Galf biosynthesis, UDP-Glc => UDP-Galf (M01004)
- GDP-Man biosynthesis, Man => GDP-Man (M01015)
- GDP-Man biosynthesis, Fru-6P => GDP-Man (M01000)

Related pathways:
- Glycolysis / Gluconeogenesis; Pentose and glucuronate interconversions; Fructose and mannose metabolism; Galactose metabolism; Ascorbate and aldarate metabolism; Starch and sucrose metabolism; N-Glycan biosynthesis
